Organism: Bacteroides nordii CL02T12C05
Category: Metabolic
Propagated by homology from PW000985

Description
The biosynthesis of shikimate starts with D-Erythrose-4-phosphate getting transformed into 3-deoxy-D-arabino-heptulosonate-7-phosphate through a phospho-2-dehydro-3-deoxyheptonate aldolase. This is followed by a 3-dehydroquinate synthase converting the 3-deoxy-D-arabino-heptulosonate-7-phosphate into a 3-dehydroquinate which in turn is conveted to 3-dehydroshikimate through a 3-dehydroquinate dehydratase. A this point 3-dehydroshikimate can be turned into Shikimic acid through 2 different reactions involving an NADPH driven Quinate/shikimate dehydrogenase or a NADPH driven shikimate dehydrogenase 2. Shikimate can also be transported through a shikimate:H+ symporter.

Reactions among these elements
1. 3-deoxy-D-arabino-heptulosonate-7-phosphate => Phosphate + 3-Dehydroquinate; enzyme: 3-dehydroquinate synthase

Proteins
L-lactate permease; Phospho-2-dehydro-3-deoxyheptonate aldolase; 3-dehydroquinate synthase

Genes in the diagram
HMPREF1068_01219

Compounds and other labels in the diagram
3-Dehydroquinate; 3-dehydroshikimate; 3-deoxy-D-arabino-heptulosonate-7-phosphate; D-Erythrose 4-phosphate; Hydrogen Ion; NADP; NADPH; Phosphate; Phosphoenolpyruvic acid; Protein; Shikimic acid; Water

Pathway: Secondary Metabolites: Shikimate Pathway (PW472238)